L-lysine biosynthesis via DAP pathway in Pararobbsia silviterrae

Class: Amino-acid biosynthesis. Proteins placed by automatic annotation (unreviewed entries).

Sub-pathway: (S)-tetrahydrodipicolinate from L-aspartate
Step 1 of 4: aspartate kinase (EC 2.7.2.4). Genes: D7S86_12670 (A0A494XV89)
  L-aspartate + ATP = 4-phospho-L-aspartate + ADP [RHEA:23776]
Step 2 of 4: aspartate-semialdehyde dehydrogenase (EC 1.2.1.11). Genes: asd (D7S86_05880, A0A494Y456)
  L-aspartate 4-semialdehyde + phosphate + NADP(+) = 4-phospho-L-aspartate + NADPH + H(+) [RHEA:24284]
Step 3 of 4: 4-hydroxy-tetrahydrodipicolinate synthase (EC 4.3.3.7). Genes: dapA (D7S86_24480, A0A494X8T7), dapA (D7S86_19660, A0A494XHU9)
  L-aspartate 4-semialdehyde + pyruvate = (2S,4S)-4-hydroxy-2,3,4,5-tetrahydrodipicolinate + H2O + H(+) [RHEA:34171]
Step 4 of 4: 4-hydroxy-tetrahydrodipicolinate reductase (EC 1.17.1.8). Genes: dapB (D7S86_21440, A0A494XCU3)
  (S)-2,3,4,5-tetrahydrodipicolinate + NAD(+) + H2O = (2S,4S)-4-hydroxy-2,3,4,5-tetrahydrodipicolinate + NADH + H(+) [RHEA:35323]
  (S)-2,3,4,5-tetrahydrodipicolinate + NADP(+) + H2O = (2S,4S)-4-hydroxy-2,3,4,5-tetrahydrodipicolinate + NADPH + H(+) [RHEA:35331]

Sub-pathway: LL-2,6-diaminopimelate from (S)-tetrahydrodipicolinate (succinylase route)
Step 1 of 3: 2,3,4,5-tetrahydropyridine-2,6-dicarboxylate N-succinyltransferase (EC 2.3.1.117). Genes: dapD (D7S86_13385, A0A494XVJ6)
  (S)-2,3,4,5-tetrahydrodipicolinate + succinyl-CoA + H2O = (S)-2-succinylamino-6-oxoheptanedioate + CoA [RHEA:17325]
Step 3 of 3: succinyl-diaminopimelate desuccinylase (EC 3.5.1.18). Genes: dapE (D7S86_13375, A0A494Y013)
  N-succinyl-(2S,6S)-2,6-diaminopimelate + H2O = (2S,6S)-2,6-diaminopimelate + succinate [RHEA:22608]

Sub-pathway: DL-2,6-diaminopimelate from LL-2,6-diaminopimelate
Step 1 of 1: diaminopimelate epimerase (EC 5.1.1.7). Genes: dapF (D7S86_01025, A0A494YDZ6)
  (2S,6S)-2,6-diaminopimelate = meso-2,6-diaminopimelate [RHEA:15393]

Sub-pathway: L-lysine from DL-2,6-diaminopimelate
Step 1 of 1: diaminopimelate decarboxylase (EC 4.1.1.20). Genes: lysA (D7S86_25555, A0A494X4T6)
  meso-2,6-diaminopimelate + H(+) = L-lysine + CO2 [RHEA:15101]
